Protein modification > phosphorylation > protein serine/threonine phosphatase superfamily > PPP Fe-Zn-dependent phosphatase families > PP4-class phosphatase complex > regulatory component PP4R2L
Solanum lycopersicum, MapMan bin assignment (PLAZA 5.0)

Identifier: 18.4.25.1.3.2
Parent bin: Protein modification > phosphorylation > protein serine/threonine phosphatase superfamily > PPP Fe-Zn-dependent phosphatase families > PP4-class phosphatase complex

Genes assigned to this bin (1):
- LOC101262493 (uncharacterized LOC101262493)
